Organism: Rhodococcus oxybenzonivorans. Proteins placed by automatic annotation (unreviewed entries).

Sub-pathway: acetyl-CoA from acetate
Step 1 of 2: acetate kinase (EC 2.7.2.1). Genes: ackA (CBI38_07170, A0A2S2BRZ1)
  acetate + ATP = acetyl phosphate + ADP [RHEA:11352]
Step 2 of 2: phosphate acetyltransferase (EC 2.3.1.8). Genes: CBI38_07165 (A0A2S2BS60)
  acetyl-CoA + phosphate = acetyl phosphate + CoA [RHEA:19521]

Pathway: acetyl-CoA biosynthesis (metabolic intermediate biosynthesis) in Rhodococcus oxybenzonivorans.
